Pathway: Sulfur metabolism - Bernardetia litoralis
KEGG pathway fli00920
Organism: Bernardetia litoralis (Prokaryotes > Bacteria > Bacteroidota > Bernardetia)
Projected from a reference pathway through KEGG orthologs, so not all of it need apply to this organism.
Class: Metabolism > Energy metabolism

Sulfur is an essential element for life and the metabolism of organic sulfur compounds plays an important role in the global sulfur cycle. Sulfur occurs in various oxidation states ranging from +6 in sulfate to -2 in sulfide (H2S). Sulfate reduction can occur in both an energy consuming assimilatory pathway and an energy producing dissimilatory pathway. The assimilatory pathway, which is found in a wide range of organisms, produces reduced sulfur compounds for the biosynthesis of S-containing amino acids and does not lead to direct excretion of sulfide. In the dissimilatory pathway, which is restricted to obligatory anaerobic bacterial and archaeal lineages, sulfate (or sulfur) is the terminal electron acceptor of the respiratory chain producing large quantities of inorganic sulfide. Both pathways start from the activation of sulfate by reaction with ATP to form adenylyl sulfate (APS). In the assimilatory pathway APS is converted to 3'-phosphoadenylyl sulfate (PAPS) and then reduced to sulfite, and sulfite is further reduced to sulfide by the assimilatory sulfite reductase. In the dissimilatory pathway APS is directly reduced to sulfite, and sulfite is further reduced to sulfide by the dissimilatory sulfite reductase. The capacity for oxidation of sulfur is quite widespread among bacteria and archaea, comprising phototrophs and chemolithoautotrophs. The SOX (sulfur-oxidation) system is a well-known sulfur oxidation pathway and is found in both photosynthetic and non-photosynthetic sulfur-oxidizing bacteria. Green sulfur bacteria and purple sulfur bacteria carry out anoxygenic photosynthesis with reduced sulfur compounds such as sulfide and elemental sulfur, as well as thiosulfate (in some species with the SOX system), as the electron donor for photoautotrophic growth. In some chemolithoautotrophic sulfur oxidizers (such as Thiobacillus denitrificans), it has been suggested that dissimilatory sulfur reduction enzymes operate in the reverse direction, forming a sulfur oxidation pathway from sulfite to APS and then to sulfate.

## Assimilatory sulfate reduction, sulfate => H2S (module M00176, partly present)
(1) Sulfate <=> Adenylyl sulfate. ATP + Sulfate <=> Diphosphate + Adenylyl sulfate (R00529, EC 2.7.7.4). Catalysed by sulfate adenylyltransferase subunit 1: Fleli_3443; sulfate adenylyltransferase subunit 2: Fleli_3442.
(2) Adenylyl sulfate => 3'-Phosphoadenylyl sulfate. ATP + Adenylyl sulfate <=> ADP + 3'-Phosphoadenylyl sulfate (R00509, EC 2.7.1.25). Catalysed by adenylylsulfate kinase: Fleli_0889.
(3) 3'-Phosphoadenylyl sulfate => Sulfite. Thioredoxin + 3'-Phosphoadenylyl sulfate <=> Thioredoxin disulfide + Sulfite + Adenosine 3',5'-bisphosphate (R02021, EC 1.8.4.8). Catalysed by phosphoadenosine phosphosulfate reductase: Fleli_3441.
(4) Sulfite <=> Hydrogen sulfide. Reaction R00858 or R00859. No gene is listed for this step.

## Further reactions
- Thiosulfate => Tetrathionate. 2 Thiosulfate + Decylubiquinone <=> Tetrathionate + Decylubiquinol (R07177, EC 1.8.5.2). Catalysed by thiosulfate dehydrogenase (quinone): Fleli_2466.
- 3'-Phosphoadenylyl sulfate => Adenylyl sulfate. 3'-Phosphoadenylyl sulfate + H2O <=> Adenylyl sulfate + Orthophosphate (R00508, EC 3.1.3.7). Catalysed by 3'(2'), 5'-bisphosphate nucleotidase: Fleli_0375; bifunctional oligoribonuclease and PAP phosphatase NrnA: Fleli_0741.
- L-Homocysteine => Hydrogen sulfide. L-Homocysteine + H2O <=> Hydrogen sulfide + Ammonia + 2-Oxobutanoate (R01283, EC 4.4.1.2). Catalysed by cystathionine gamma-lyase / homocysteine desulfhydrase: Fleli_0126.
- L-Homoserine => O-Succinyl-L-homoserine. Succinyl-CoA + L-Homoserine <=> CoA + O-Succinyl-L-homoserine (R01777, EC 2.3.1.46). Catalysed by homoserine O-acetyltransferase/O-succinyltransferase: Fleli_3444.
